Chorismate biosynthesis in Paenacidovorax monticola

Class: Metabolic intermediate biosynthesis. Proteins placed by automatic annotation (unreviewed entries).

Sub-pathway: chorismate from D-erythrose 4-phosphate and phosphoenolpyruvate
Step 1 of 7: 3-deoxy-7-phosphoheptulonate synthase (EC 2.5.1.54). Genes: H9L24_11980 (A0A7H0HBD5), H9L24_15635 (A0A7H0HD28)
  D-erythrose 4-phosphate + phosphoenolpyruvate + H2O = 7-phospho-2-dehydro-3-deoxy-D-arabino-heptonate + phosphate [RHEA:14717]
Step 3 of 7: 3-dehydroquinate dehydratase (EC 4.2.1.10). Genes: aroQ (H9L24_08200, A0A7H0HJM8)
  3-dehydroquinate = 3-dehydroshikimate + H2O [RHEA:21096]
Step 4 of 7: shikimate dehydrogenase (NADP(+)) (EC 1.1.1.25). Genes: aroE (H9L24_12050, A0A7H0HBE6)
  shikimate + NADP(+) = 3-dehydroshikimate + NADPH + H(+) [RHEA:17737]
Step 5 of 7: shikimate kinase (EC 2.7.1.71). Genes: aroK (H9L24_19650, A0A7H0HEU2)
  shikimate + ATP = 3-phosphoshikimate + ADP + H(+) [RHEA:13121]
Step 6 of 7: 3-phosphoshikimate 1-carboxyvinyltransferase (EC 2.5.1.19). Genes: aroA (H9L24_06880, A0A7H0HJ29)
  3-phosphoshikimate + phosphoenolpyruvate = 5-O-(1-carboxyvinyl)-3-phosphoshikimate + phosphate [RHEA:21256]
Step 7 of 7: chorismate synthase (EC 4.2.3.5). Genes: aroC (H9L24_07600, A0A7H0HJE1)
  5-O-(1-carboxyvinyl)-3-phosphoshikimate = chorismate + phosphate [RHEA:21020]
